Gut microbiome atlas model msp_0995: Streptomycin biosynthesis
Organism: unclassified Oribacterium (metagenomic species pangenome msp_0995)
7 reactions.
The model file names no subsystems; reactions are grouped by the subsystem or pathway that their identifiers have in BiGG, VMH, KEGG or MetaCyc, so a group may be only a fragment of its pathway.

1. ATP:D-glucose 6-phosphotransferase (rxn00216), EC 2.7.1.1, 2.7.1.2
   ATP + D-Glucose → ADP + D-glucose-6-phosphate  (cytosol)

2. myo-Inositol:NAD+ 2-oxidoreductase (rxn00879), EC 1.1.1.18
   NADH + H+ + 2-Inosose → NAD + L-Inositol  (cytosol)

3. 1D-myo-Inositol 3-phosphate phosphahydrolase (rxn00883), EC 3.1.3.25
   H2O + Inositol 3-phosphate → Phosphate + H+ + L-Inositol  (cytosol)

4. dTTP:alpha-D-glucose-1-phosphate thymidylyltransferase (rxn01675), EC 2.7.7.24, 2.7.7.33
   Glucose-1-phosphate + TTP ⇌ PPi + dTDPglucose  (cytosol)

5. dTDPglucose 4,6-hydro-lyase (rxn01997), EC 4.2.1.46
   dTDPglucose → H2O + dTDP-4-oxo-6-deoxy-D-glucose  (cytosol)

6. dTDP-4-dehydro-6-deoxy-D-glucose 3,5-epimerase (rxn02000), EC 5.1.3.13
   dTDP-4-oxo-6-deoxy-D-glucose ⇌ dTDP-4-oxo-L-rhamnose  (cytosol)

7. dTDP-6-deoxy-L-mannose:NADP+ 4-oxidoreductase (rxn02003), EC 1.1.1.133
   NADPH + H+ + dTDP-4-oxo-L-rhamnose → NADP + dTDP-rhamnose  (cytosol)